EMBL GEMs Bartonella koehlerae C 29: Tyrosine, Tryptophan, and Phenylalanine Metabolism
Organism: Bartonella koehlerae C 29
12 reactions and 12 genes.
The model file names no subsystems; reactions are grouped by the subsystem or pathway that their identifiers have in BiGG, VMH, KEGG or MetaCyc, so a group may be only a fragment of its pathway.

reaction | equation | compartment | EC | gene rule | PMID
DDPA: 3-deoxy-D-arabino-heptulosonate 7-phosphate synthetase | D-Erythrose 4-phosphate + H2O + Phosphoenolpyruvate → 2-Dehydro-3-deoxy-D-arabino-heptonate 7-phosphate + Phosphate | cytosol | 2.5.1.54 | WP_034459110.1 | -
DHQS: 3-dehydroquinate synthase | 2-Dehydro-3-deoxy-D-arabino-heptonate 7-phosphate → 3-Dehydroquinate + Phosphate | cytosol | 4.2.3.4 | WP_034458009.1 | -
DHQTi: 3-dehydroquinate dehydratase, irreversible | 3-Dehydroquinate → 3-Dehydroshikimate + H2O | cytosol | 4.2.1.10 | WP_034458285.1 or WP_034458973.1 | -
SHK3Dr: Shikimate dehydrogenase | 3-Dehydroshikimate + H+ + NADPH ⇌ NADP+ + Shikimate | cytosol | 1.1.1.282 | WP_034458080.1 | -
SHKK: Shikimate kinase | ATP + Shikimate → ADP + H+ + Shikimate 5-phosphate | cytosol | 2.7.1.71 | WP_034458007.1 | -
PSCVT: 3-phosphoshikimate 1-carboxyvinyltransferase | Phosphoenolpyruvate + Shikimate 5-phosphate ⇌ 5-O-(1-Carboxyvinyl)-3-phosphoshikimate + Phosphate | cytosol | 2.5.1.19 | WP_034458243.1 | -
CHORS: Chorismate synthase | 5-O-(1-Carboxyvinyl)-3-phosphoshikimate → Chorismate + Phosphate | cytosol | 4.2.3.5 | WP_034458703.1 | -
CHORM: Chorismate mutase | Chorismate → Prephenate | cytosol | 5.4.99.5 | WP_034457945.1 or WP_034458513.1 | -
PPND: Prephenate dehydrogenase | NAD+ + Prephenate → 3-(4-Hydroxyphenyl)pyruvate + CO2 + NADH | cytosol | 1.3.1.12 | WP_034457945.1 or WP_034457985.1 or WP_034458243.1 | -
TYRTA: Tyrosine transaminase | 2-Oxoglutarate + L-Tyrosine ⇌ 3-(4-Hydroxyphenyl)pyruvate + L-Glutamate | cytosol | 2.6.1.1, 2.6.1.5, 2.6.1.57 | WP_034459809.1 | -
PHETA1: Phenylalanine transaminase | 2-Oxoglutarate + L-Phenylalanine ⇌ L-Glutamate + Phenylpyruvate | cytosol | 2.6.1.9 | WP_034459809.1 | -
PPNDH: Prephenate dehydratase | H+ + Prephenate → CO2 + H2O + Phenylpyruvate | cytosol | 4.2.1.91 | WP_034458513.1 | -